Regulon: ORGLA01G0040900 targets (part 2 of 5)
Species: Oryza glaberrima
Database: PlantRegMap
Method: promoter motif matches that lie in conserved elements or pass the FunTFBS conservation filter

Targets with a motif in a conserved element (6244):
ORGLA11G0081000, ORGLA05G0166400, EPlOGLG00000023793, ORGLA12G0108100, ORGLA02G0081700, ORGLA09G0030500, ORGLA03G0049300, ORGLA03G0250700, ORGLA05G0134100, ORGLA03G0012700, ORGLA08G0212700, ORGLA12G0206700, ORGLA03G0382500, ORGLA04G0247800, ORGLA12G0183900, ORGLA03G0272100, ORGLA08G0221200, ORGLA04G0261100, ORGLA09G0147800, ORGLA06G0035700, ORGLA06G0118600, ORGLA05G0129600, ORGLA01G0153700, ORGLA04G0001400, ORGLA11G0124900,
ORGLA04G0054000, ORGLA03G0409000, ORGLA03G0385000, ORGLA04G0178200, EPlOGLG00000025597, ORGLA06G0152600, EPlOGLG00000030586, ORGLA12G0120700, EPlOGLG00000041179, ORGLA05G0134700, ORGLA04G0234100, ORGLA02G0302100, ORGLA08G0005500, ORGLA02G0024300, ORGLA01G0274000, EPlOGLG00000015139, ORGLA06G0081800, ORGLA12G0201800, ORGLA02G0198000, ORGLA12G0016200, ORGLA07G0042700, ORGLA08G0157800, ORGLA08G0184600, ORGLA01G0365300, ORGLA02G0199300,
ORGLA01G0300900, ORGLA01G0302700, ORGLA07G0186600, ORGLA03G0332100, ORGLA01G0328800, EPlOGLG00000028650, EPlOGLG00000035146, ORGLA06G0071000, ORGLA06G0107800, ORGLA07G0037000, EPlOGLG00000024955, ORGLA06G0205100, ORGLA03G0004200, ORGLA04G0029100, ORGLA02G0184700, ORGLA06G0118300, ORGLA09G0136500, ORGLA04G0108800, EPlOGLG00000031773, ORGLA06G0093500, ORGLA01G0253500, ORGLA07G0042800, ORGLA08G0093900, ORGLA02G0228000, EPlOGLG00000029781,
EPlOGLG00000020210, ORGLA09G0075900, EPlOGLG00000024501, EPlOGLG00000018926, EPlOGLG00000005102, ORGLA01G0271300, ORGLA05G0235900, ORGLA09G0153500, ORGLA03G0202400, ORGLA01G0272600, ORGLA07G0141300, ORGLA01G0265000, ORGLA04G0140700, EPlOGLG00000019945, EPlOGLG00000014635, ORGLA06G0132800, ORGLA06G0093800, ORGLA10G0050000, ORGLA01G0226500, ORGLA02G0186300, ORGLA06G0066300, ORGLA07G0151900, ORGLA03G0170800, ORGLA01G0030300, ORGLA11G0131900,
ORGLA07G0080300, ORGLA02G0048400, ORGLA01G0305100, EPlOGLG00000020053, ORGLA03G0110500, ORGLA08G0027300, ORGLA11G0070500, ORGLA02G0064800, EPlOGLG00000017813, ORGLA11G0076600, ORGLA03G0165000, ORGLA11G0050900, ORGLA04G0164800, ORGLA01G0215700, ORGLA03G0096500, ORGLA12G0039100, EPlOGLG00000020029, ORGLA08G0000200, ORGLA12G0033000, ORGLA06G0027700, ORGLA04G0008200, ORGLA10G0130000, ORGLA01G0404200, EPlOGLG00000025070, ORGLA05G0218300,
ORGLA01G0166900, ORGLA05G0215000, EPlOGLG00000030808, ORGLA02G0284300, EPlOGLG00000026342, EPlOGLG00000023477, ORGLA03G0069700, ORGLA02G0172500, ORGLA04G0262200, ORGLA03G0343700, EPlOGLG00000040244, ORGLA05G0131200, ORGLA09G0142800, ORGLA09G0034000, EPlOGLG00000025428, ORGLA11G0198500, EPlOGLG00000020226, EPlOGLG00000001303, ORGLA07G0164700, ORGLA02G0255300, ORGLA01G0138700, EPlOGLG00000027006, ORGLA11G0201300, ORGLA01G0388200, ORGLA05G0019400,
ORGLA07G0065900, ORGLA12G0056900, ORGLA07G0266600, ORGLA04G0192800, ORGLA05G0206500, ORGLA10G0132400, ORGLA03G0379000, ORGLA06G0048700, ORGLA04G0123900, ORGLA02G0041400, ORGLA03G0296200, ORGLA11G0054000, ORGLA04G0152200, ORGLA07G0044100, ORGLA02G0285300, ORGLA08G0000400, ORGLA08G0161600, ORGLA12G0076000, ORGLA05G0096400, ORGLA01G0097000, ORGLA04G0278700, ORGLA06G0104500, ORGLA05G0189100, ORGLA07G0064200, EPlOGLG00000016151,
ORGLA09G0144700, ORGLA06G0088200, ORGLA03G0288400, ORGLA10G0141600, ORGLA02G0131400, ORGLA03G0105000, EPlOGLG00000021761, ORGLA02G0201900, ORGLA07G0207100, ORGLA07G0026600, EPlOGLG00000040719, ORGLA07G0035500, EPlOGLG00000024067, EPlOGLG00000011460, ORGLA04G0228100, ORGLA11G0181000, ORGLA01G0183000, ORGLA03G0366000, EPlOGLG00000040989, ORGLA02G0221300, EPlOGLG00000030991, EPlOGLG00000026718, ORGLA02G0330100, ORGLA11G0175000, ORGLA08G0024000,
EPlOGLG00000040217, ORGLA04G0107900, ORGLA03G0108100, ORGLA10G0131000, EPlOGLG00000029800, ORGLA11G0020100, ORGLA01G0378900, ORGLA03G0343000, ORGLA04G0161200, ORGLA01G0234200, ORGLA03G0035300, ORGLA02G0073300, ORGLA03G0020400, ORGLA05G0113500, EPlOGLG00000040532, ORGLA06G0237700, ORGLA01G0338600, ORGLA02G0050200, ORGLA08G0012400, ORGLA06G0200700, ORGLA03G0234600, ORGLA02G0296200, ORGLA08G0131200, ORGLA03G0340800, ORGLA06G0038400,
ORGLA07G0071200, ORGLA11G0044800, ORGLA01G0289600, ORGLA01G0412700, EPlOGLG00000008646, EPlOGLG00000003148, ORGLA02G0234000, ORGLA05G0225900, ORGLA12G0084000, ORGLA06G0047000, ORGLA01G0369000, ORGLA02G0256800, ORGLA12G0038400, ORGLA05G0232600, ORGLA06G0102200, ORGLA04G0139000, ORGLA03G0327800, ORGLA03G0191100, EPlOGLG00000025215, ORGLA07G0181500, EPlOGLG00000001839, ORGLA07G0041300, ORGLA02G0097300, ORGLA05G0153500, EPlOGLG00000018164,
ORGLA03G0264500, ORGLA02G0267300, ORGLA03G0187200, ORGLA06G0181400, ORGLA02G0022300, ORGLA08G0078500, ORGLA03G0183500, ORGLA10G0074800, ORGLA04G0097900, EPlOGLG00000037468, ORGLA12G0157400, ORGLA09G0123100, ORGLA07G0268500, ORGLA01G0279700, ORGLA06G0166400, ORGLA04G0134100, ORGLA03G0288100, ORGLA01G0220700, EPlOGLG00000032105, ORGLA04G0110500, EPlOGLG00000004358, ORGLA06G0074600, ORGLA03G0064200, ORGLA02G0252800, ORGLA01G0369300,
ORGLA04G0265200, EPlOGLG00000020563, ORGLA05G0185300, ORGLA03G0241000, ORGLA01G0115300, EPlOGLG00000001952, EPlOGLG00000037539, ORGLA02G0104200, ORGLA03G0183400, EPlOGLG00000018475, ORGLA06G0173400, ORGLA01G0348400, ORGLA05G0173800, Ogl12g0041P16_9, ORGLA03G0350700, ORGLA12G0161400, EPlOGLG00000040364, ORGLA01G0346800, ORGLA12G0133100, EPlOGLG00000023983, ORGLA06G0286600, ORGLA09G0013000, ORGLA02G0145800, ORGLA05G0219700, ORGLA06G0049800,
EPlOGLG00000040974, ORGLA04G0169100, ORGLA04G0102200, ORGLA05G0020500, ORGLA02G0287800, ORGLA05G0126900, ORGLA09G0150500, ORGLA09G0058700, ORGLA05G0133400, EPlOGLG00000035313, ORGLA03G0123200, ORGLA01G0357200, ORGLA01G0283400, ORGLA06G0167300, ORGLA02G0178600, EPlOGLG00000020655, ORGLA11G0122000, ORGLA01G0213600, ORGLA04G0087100, ORGLA04G0071500, ORGLA03G0102800, EPlOGLG00000004454, ORGLA03G0061700, ORGLA04G0102300, ORGLA01G0412300,
ORGLA09G0057700, ORGLA03G0060300, ORGLA02G0238300, ORGLA03G0153700, ORGLA12G0174800, ORGLA05G0248000, ORGLA06G0198000, ORGLA06G0135800, EPlOGLG00000005766, ORGLA03G0110700, ORGLA08G0040500, ORGLA08G0161800, ORGLA08G0122500, ORGLA01G0044100, ORGLA01G0146500, ORGLA01G0322600, ORGLA11G0018000, ORGLA06G0020200, ORGLA06G0144800, ORGLA02G0024400, ORGLA02G0009700, ORGLA01G0140100, ORGLA09G0168800, ORGLA05G0189300, ORGLA11G0169100,
ORGLA09G0088000, ORGLA01G0046700, ORGLA03G0007800, ORGLA09G0060600, EPlOGLG00000013187, ORGLA05G0134900, ORGLA01G0328400, ORGLA04G0047600, ORGLA06G0213800, ORGLA08G0202700, ORGLA02G0289600, EPlOGLG00000009768, EPlOGLG00000041082, EPlOGLG00000020285, EPlOGLG00000039455, ORGLA06G0067500, ORGLA03G0313100, ORGLA01G0315000, ORGLA06G0076000, ORGLA01G0378100, ORGLA03G0346900, ORGLA06G0278200, EPlOGLG00000021028, ORGLA06G0208300, ORGLA03G0148500,
ORGLA01G0221400, ORGLA04G0189100, EPlOGLG00000033375, ORGLA10G0152000, EPlOGLG00000012730, ORGLA04G0205400, EPlOGLG00000024348, ORGLA01G0238400, ORGLA02G0073500, ORGLA09G0144100, ORGLA01G0355600, ORGLA03G0053100, ORGLA04G0048700, ORGLA01G0364200, ORGLA06G0087700, ORGLA01G0243500, ORGLA01G0220300, ORGLA12G0156400, ORGLA02G0020200, EPlOGLG00000041035, ORGLA09G0115800, EPlOGLG00000016938, ORGLA06G0044300, EPlOGLG00000026821, ORGLA09G0057600,
ORGLA04G0172800, EPlOGLG00000035980, ORGLA07G0060700, ORGLA03G0248000, ORGLA02G0280800, ORGLA12G0153300, ORGLA06G0228700, ORGLA11G0221200, EPlOGLG00000031408, EPlOGLG00000029488, ORGLA03G0386000, EPlOGLG00000003139, ORGLA10G0142100, ORGLA12G0190900, ORGLA06G0136100, ORGLA05G0159600, ORGLA07G0153000, ORGLA07G0185200, ORGLA01G0259500, ORGLA08G0167300, ORGLA02G0239400, ORGLA03G0091900, ORGLA06G0032400, ORGLA01G0208000, ORGLA04G0245100,
ORGLA08G0138400, ORGLA10G0117400, ORGLA09G0120900, EPlOGLG00000039846, ORGLA03G0152400, ORGLA06G0272800, ORGLA01G0344100, ORGLA03G0191700, EPlOGLG00000035708, EPlOGLG00000033137, ORGLA02G0214200, ORGLA07G0063000, EPlOGLG00000038412, ORGLA03G0009500, ORGLA09G0053700, ORGLA04G0153500, ORGLA05G0136100, ORGLA04G0033600, ORGLA03G0410000, ORGLA04G0260200, ORGLA12G0055200, EPlOGLG00000002558, ORGLA02G0034600, ORGLA02G0070600, ORGLA08G0026200,
ORGLA07G0243600, ORGLA05G0026400, ORGLA03G0188200, ORGLA07G0250000, EPlOGLG00000015069, ORGLA01G0270500, ORGLA08G0148500, ORGLA03G0208800, ORGLA03G0076600, ORGLA04G0067500, ORGLA08G0130500, ORGLA11G0063400, ORGLA02G0231800, ORGLA09G0116000, ORGLA02G0359600, ORGLA06G0087400, EPlOGLG00000013061, ORGLA02G0264200, ORGLA06G0226500, ORGLA10G0114300, ORGLA05G0030300, ORGLA02G0021300, ORGLA04G0166300, ORGLA04G0006500, ORGLA05G0041800,
ORGLA12G0071700, ORGLA03G0014800, ORGLA05G0058400, ORGLA01G0259100, EPlOGLG00000026340, ORGLA03G0183900, ORGLA12G0018400, ORGLA03G0361400, EPlOGLG00000031370, ORGLA01G0287500, ORGLA03G0197600, ORGLA03G0138700, ORGLA06G0297000, ORGLA07G0251400, ORGLA12G0167400, ORGLA07G0179300, ORGLA07G0078100, EPlOGLG00000007845, EPlOGLG00000038171, ORGLA08G0019700, ORGLA04G0128100, EPlOGLG00000011944, ORGLA10G0165400, ORGLA02G0315700, ORGLA12G0170700,
EPlOGLG00000019647, ORGLA04G0056900, ORGLA03G0158000, ORGLA01G0065800, ORGLA03G0005700, ORGLA03G0044200, ORGLA08G0063900, EPlOGLG00000036776, ORGLA05G0001500, ORGLA04G0173400, ORGLA03G0096300, ORGLA05G0036800, ORGLA01G0138500, ORGLA07G0042100, EPlOGLG00000015168, ORGLA12G0117000, ORGLA04G0246700, ORGLA05G0148700, ORGLA03G0267800, ORGLA10G0150800, ORGLA05G0109200, EPlOGLG00000015557, ORGLA06G0222500, ORGLA12G0030100, ORGLA01G0048400,
ORGLA07G0045900, ORGLA10G0109600, EPlOGLG00000006268, EPlOGLG00000041045, ORGLA07G0112700, ORGLA12G0001300, ORGLA05G0209600, ORGLA09G0102200, ORGLA03G0388300, ORGLA03G0230200, ORGLA03G0051300, ORGLA07G0262700, ORGLA02G0067700, ORGLA02G0104000, ORGLA07G0209900, ORGLA02G0102800, ORGLA03G0031400, EPlOGLG00000034869, ORGLA03G0109900, ORGLA08G0059400, ORGLA05G0122800, ORGLA02G0052200, ORGLA05G0010400, EPlOGLG00000016443, ORGLA04G0176200,
EPlOGLG00000028637, ORGLA06G0191500, ORGLA03G0192200, ORGLA06G0079000, ORGLA12G0067700, ORGLA02G0294300, ORGLA04G0064500, ORGLA01G0072300, ORGLA04G0151400, EPlOGLG00000031412, ORGLA11G0117400, ORGLA05G0164900, ORGLA07G0034600, EPlOGLG00000008148, ORGLA01G0182500, ORGLA10G0081900, ORGLA05G0219000, ORGLA07G0197200, ORGLA03G0185400, ORGLA04G0099000, ORGLA06G0210900, ORGLA02G0237400, EPlOGLG00000033297, EPlOGLG00000025473, ORGLA04G0153200,
ORGLA03G0177500, ORGLA03G0002100, ORGLA01G0067300, ORGLA08G0005300, ORGLA01G0393800, ORGLA03G0133900, ORGLA01G0222900, EPlOGLG00000016188, ORGLA08G0014000, ORGLA01G0289900, EPlOGLG00000001965, ORGLA08G0067400, ORGLA07G0186400, ORGLA11G0146800, ORGLA01G0306500, ORGLA01G0019600, ORGLA11G0160100, ORGLA07G0181200, EPlOGLG00000005830, ORGLA01G0178700, ORGLA03G0314300, ORGLA01G0179000, ORGLA10G0033000, ORGLA03G0316700, ORGLA01G0362100,
ORGLA04G0148300, ORGLA08G0199900, ORGLA01G0296100, ORGLA06G0077400, ORGLA04G0171000, ORGLA03G0046200, ORGLA11G0221600, EPlOGLG00000017262, EPlOGLG00000031845, ORGLA06G0076300, ORGLA03G0105200, ORGLA06G0050600, ORGLA08G0003300, ORGLA07G0135900, EPlOGLG00000001974, ORGLA08G0170600, EPlOGLG00000001803, ORGLA11G0183200, ORGLA08G0173500, ORGLA08G0181400, ORGLA03G0356300, ORGLA11G0091500, ORGLA02G0024000, EPlOGLG00000032701, ORGLA05G0013600,
ORGLA11G0210100, ORGLA01G0287600, ORGLA04G0165900, ORGLA03G0361200, EPlOGLG00000030912, ORGLA02G0225100, ORGLA02G0000200, ORGLA11G0108500, ORGLA07G0171900, ORGLA05G0002200, ORGLA02G0323400, ORGLA05G0132700, ORGLA03G0235500, ORGLA03G0079500, ORGLA08G0028400, ORGLA01G0242400, ORGLA12G0173500, ORGLA03G0219100, ORGLA02G0180100, ORGLA12G0113600, EPlOGLG00000009647, ORGLA03G0218100, ORGLA10G0081500, ORGLA04G0106900, ORGLA03G0110100,
ORGLA08G0216600, ORGLA07G0192300, ORGLA01G0071300, ORGLA03G0069200, ORGLA06G0157900, ORGLA05G0047900, ORGLA03G0138200, ORGLA03G0040200, ORGLA04G0271300, ORGLA10G0114100, ORGLA03G0073800, ORGLA03G0381600, ORGLA08G0046400, ORGLA04G0201200, ORGLA01G0188600, ORGLA03G0313300, ORGLA12G0128100, ORGLA08G0127600, EPlOGLG00000017194, ORGLA06G0205200, ORGLA02G0026000, ORGLA09G0156000, ORGLA07G0235500, ORGLA03G0149300, ORGLA07G0126500,
EPlOGLG00000027169, EPlOGLG00000019694, ORGLA02G0071400, ORGLA12G0146400, EPlOGLG00000013234, ORGLA04G0064600, EPlOGLG00000020525, EPlOGLG00000020985, ORGLA10G0134400, ORGLA01G0312000, ORGLA05G0185600, ORGLA11G0108600, ORGLA09G0122400, ORGLA06G0095400, ORGLA12G0133800, ORGLA01G0249000, ORGLA04G0046500, EPlOGLG00000017962, ORGLA05G0047000, ORGLA01G0304200, ORGLA01G0044600, ORGLA08G0068500, ORGLA03G0406100, ORGLA07G0211100, ORGLA04G0199000,
EPlOGLG00000030042, ORGLA02G0315800, ORGLA04G0222400, ORGLA01G0354800, ORGLA01G0162700, ORGLA01G0028500, EPlOGLG00000024230, ORGLA04G0263700, ORGLA03G0194700, ORGLA07G0216800, ORGLA07G0153500, ORGLA02G0334200, EPlOGLG00000018976, ORGLA01G0191800, ORGLA06G0202000, ORGLA05G0161900, EPlOGLG00000006630, ORGLA06G0120100, EPlOGLG00000025372, ORGLA03G0011400, ORGLA06G0008200, ORGLA02G0024100, ORGLA05G0128900, ORGLA12G0043300, ORGLA09G0087100,
ORGLA01G0232700, ORGLA05G0150600, ORGLA06G0165900, ORGLA04G0202500, EPlOGLG00000009921, ORGLA09G0069600, ORGLA02G0271400, EPlOGLG00000028647, ORGLA03G0121200, ORGLA06G0235400, ORGLA02G0096100, EPlOGLG00000023049, ORGLA12G0173700, ORGLA01G0219000, ORGLA08G0217300, ORGLA06G0152300, ORGLA05G0156700, ORGLA03G0052700, ORGLA03G0004500, ORGLA02G0268200, ORGLA04G0246600, ORGLA08G0004200, ORGLA05G0224100, ORGLA09G0166200, ORGLA08G0044500,
ORGLA07G0258100, ORGLA08G0189000, ORGLA10G0107100, ORGLA02G0001100, ORGLA03G0060800, ORGLA03G0349200, ORGLA07G0151400, ORGLA04G0073200, ORGLA07G0101400, ORGLA09G0061200, ORGLA07G0166800, ORGLA04G0131600, ORGLA05G0139800, ORGLA03G0138400, EPlOGLG00000016354, ORGLA08G0098600, ORGLA01G0022200, ORGLA05G0061600, ORGLA06G0048600, ORGLA02G0009600, EPlOGLG00000007957, ORGLA11G0189800, ORGLA01G0310800, ORGLA01G0206300, ORGLA03G0165400,
EPlOGLG00000001730, ORGLA03G0040900, EPlOGLG00000021454, ORGLA08G0222700, ORGLA05G0156100, ORGLA02G0329300, ORGLA02G0089200, ORGLA08G0128600, ORGLA05G0088600, ORGLA06G0020300, EPlOGLG00000002940, ORGLA03G0218600, ORGLA02G0030800, ORGLA10G0123400, ORGLA08G0021500, ORGLA03G0252500, ORGLA03G0066700, ORGLA08G0032000, ORGLA02G0228900, ORGLA03G0304100, ORGLA03G0102900, ORGLA01G0131000, ORGLA09G0166600, ORGLA07G0187300, ORGLA01G0080600,
ORGLA05G0115200, ORGLA10G0030100, EPlOGLG00000037203, ORGLA01G0049900, ORGLA02G0128400, ORGLA09G0130100, EPlOGLG00000012546, EPlOGLG00000030777, ORGLA08G0127300, ORGLA12G0113000, ORGLA05G0052200, ORGLA04G0222200, ORGLA12G0135300, EPlOGLG00000041085, ORGLA03G0408600, ORGLA07G0090200, ORGLA08G0148400, ORGLA06G0027800, ORGLA05G0081200, ORGLA03G0175600, ORGLA04G0234400, ORGLA08G0113000, ORGLA08G0232100, EPlOGLG00000035773, ORGLA04G0253300,
EPlOGLG00000029435, ORGLA01G0072800, EPlOGLG00000007039, ORGLA09G0138500, ORGLA10G0140800, ORGLA01G0145400, ORGLA01G0282900, ORGLA01G0029200, ORGLA04G0137300, ORGLA02G0004100, ORGLA01G0161000, ORGLA04G0060200, ORGLA04G0201300, ORGLA12G0164700, ORGLA01G0354500, ORGLA02G0168900, ORGLA02G0241900, ORGLA08G0131300, ORGLA03G0137100, ORGLA01G0264600, ORGLA08G0216200, ORGLA09G0077200, ORGLA10G0107300, ORGLA03G0374400, ORGLA10G0120100,
ORGLA05G0032500, EPlOGLG00000002351, ORGLA03G0195100, ORGLA01G0094500, ORGLA01G0080800, ORGLA04G0223900, ORGLA06G0048200, EPlOGLG00000040685, ORGLA02G0331600, ORGLA03G0087300, ORGLA03G0095100, EPlOGLG00000004143, ORGLA06G0169600, ORGLA03G0354700, EPlOGLG00000002343, ORGLA10G0079900, EPlOGLG00000018625, ORGLA05G0197900, EPlOGLG00000028989, ORGLA05G0121600, ORGLA02G0111900, ORGLA12G0115400, ORGLA08G0072700, ORGLA07G0079700, ORGLA03G0324400,
ORGLA11G0082100, ORGLA01G0313200, ORGLA04G0226900, ORGLA06G0069100, ORGLA03G0176900, ORGLA04G0114300, ORGLA07G0218500, ORGLA04G0072200, ORGLA08G0018600, ORGLA04G0167700, ORGLA03G0230300, ORGLA11G0005800, ORGLA11G0143000, ORGLA02G0309900, EPlOGLG00000000827, EPlOGLG00000013450, ORGLA01G0160600, EPlOGLG00000013864, ORGLA09G0142100, ORGLA06G0069700, ORGLA04G0083300, ORGLA11G0044400, ORGLA02G0106900, ORGLA12G0051600, ORGLA01G0356600,
ORGLA06G0083500, ORGLA07G0152200, ORGLA03G0382700, ORGLA04G0211500, ORGLA03G0003400, ORGLA06G0034500, ORGLA06G0011100, ORGLA04G0281600, ORGLA10G0097900, ORGLA02G0314800, ORGLA02G0255600, ORGLA04G0116300, ORGLA03G0006000, EPlOGLG00000033187, EPlOGLG00000032726, ORGLA03G0370000, ORGLA06G0283200, EPlOGLG00000020168, EPlOGLG00000025446, ORGLA12G0117100, ORGLA12G0031400, EPlOGLG00000032182, ORGLA03G0150400, ORGLA12G0144000, ORGLA01G0261300,
ORGLA09G0153400, ORGLA05G0173400, ORGLA03G0121500, EPlOGLG00000024593, ORGLA08G0219300, ORGLA12G0157900, ORGLA06G0203500, ORGLA01G0340000, ORGLA03G0105300, ORGLA06G0081100, ORGLA02G0232100, ORGLA05G0112600, ORGLA03G0311700, ORGLA10G0115800, ORGLA11G0034100, ORGLA03G0019400, ORGLA04G0112000, ORGLA06G0166900, ORGLA02G0208900, EPlOGLG00000020990, EPlOGLG00000038798, ORGLA05G0195900, ORGLA01G0241200, ORGLA02G0129500, EPlOGLG00000027045,
EPlOGLG00000037853, ORGLA11G0093800, ORGLA10G0114500, EPlOGLG00000040399, ORGLA07G0058100, ORGLA06G0212400, ORGLA01G0319700, ORGLA12G0161300, ORGLA08G0012800, ORGLA06G0205500, ORGLA03G0103600, ORGLA04G0267600, ORGLA07G0149100, EPlOGLG00000020011, EPlOGLG00000022549, EPlOGLG00000001503, ORGLA06G0199500, EPlOGLG00000003756, ORGLA09G0026300, ORGLA07G0209500, ORGLA07G0123200, ORGLA01G0284100, ORGLA02G0011400, ORGLA12G0163600, ORGLA03G0298500,
ORGLA01G0078800, ORGLA01G0192900, EPlOGLG00000020194, ORGLA01G0311900, EPlOGLG00000009435, ORGLA05G0023000, ORGLA01G0047100, ORGLA03G0345300, ORGLA10G0087500, ORGLA04G0254300, ORGLA02G0142100, ORGLA03G0324100, EPlOGLG00000009293, ORGLA07G0090100, ORGLA05G0201300, ORGLA01G0303500, ORGLA06G0240700, ORGLA06G0142900, ORGLA04G0234600, ORGLA03G0354400, ORGLA01G0029100, ORGLA11G0214900, ORGLA08G0022000, ORGLA10G0029900, ORGLA03G0319400,
ORGLA02G0071800, ORGLA06G0210100, ORGLA01G0282700, ORGLA11G0104900, EPlOGLG00000020074, ORGLA04G0240200, ORGLA04G0141800, ORGLA02G0072600, ORGLA03G0308900, ORGLA03G0376000, ORGLA01G0269900, ORGLA06G0039700, ORGLA06G0170700, ORGLA05G0098700, ORGLA05G0168300, ORGLA01G0289500, ORGLA04G0092300, ORGLA04G0080200, ORGLA12G0086500, ORGLA05G0158900, ORGLA06G0079100, ORGLA01G0269200, ORGLA06G0209200, ORGLA03G0072000, ORGLA03G0200800,
ORGLA11G0134500, ORGLA01G0080700, ORGLA01G0232000, ORGLA07G0169000, ORGLA09G0084400, ORGLA07G0214500, ORGLA04G0162400, ORGLA08G0071800, ORGLA09G0013100, EPlOGLG00000002327, ORGLA11G0214000, ORGLA06G0056100, ORGLA07G0217300, EPlOGLG00000024010, ORGLA06G0042400, ORGLA01G0086100, ORGLA07G0193400, ORGLA08G0159300, ORGLA01G0322200, ORGLA05G0129900, ORGLA07G0072800, ORGLA12G0046600, ORGLA04G0172100, ORGLA10G0051200, ORGLA02G0057500,
ORGLA04G0179200, ORGLA04G0075000, ORGLA01G0179100, EPlOGLG00000030054, ORGLA01G0156500, EPlOGLG00000032798, ORGLA01G0247900, ORGLA03G0341000, ORGLA09G0034700, ORGLA02G0223600, ORGLA08G0171000, ORGLA10G0146000, ORGLA05G0109100, ORGLA02G0178900, ORGLA04G0160400, ORGLA11G0040200, ORGLA02G0155100, ORGLA05G0189900, ORGLA03G0186100, EPlOGLG00000039958, ORGLA07G0263900, EPlOGLG00000038724, ORGLA11G0175900, ORGLA02G0045800, ORGLA09G0141900,
ORGLA03G0242300, ORGLA04G0050100, ORGLA03G0324500, ORGLA05G0155500, ORGLA07G0015200, ORGLA08G0156000, ORGLA06G0058400, ORGLA12G0036500, ORGLA02G0003800, EPlOGLG00000035814, ORGLA08G0064600, ORGLA04G0045400, ORGLA06G0145300, ORGLA10G0047300, ORGLA06G0286300, EPlOGLG00000016569, EPlOGLG00000001273, ORGLA04G0111700, ORGLA01G0259000, ORGLA04G0150000, ORGLA03G0113500, ORGLA02G0219300, ORGLA01G0072600, ORGLA12G0181000, ORGLA07G0036700,
ORGLA02G0115400, ORGLA02G0226500, ORGLA04G0069700, ORGLA04G0109600, EPlOGLG00000003913, EPlOGLG00000002660, ORGLA04G0212500, ORGLA03G0322400, ORGLA03G0141400, ORGLA01G0071900, ORGLA05G0216400, ORGLA06G0104000, ORGLA03G0282100, ORGLA02G0213500, ORGLA02G0249400, EPlOGLG00000036468, ORGLA01G0266600, ORGLA07G0038700, ORGLA06G0192200, ORGLA11G0064700, ORGLA09G0068400, EPlOGLG00000041013, ORGLA01G0051800, ORGLA05G0221700, ORGLA12G0027000,
ORGLA02G0281400, ORGLA12G0184200, ORGLA01G0051000, ORGLA06G0176700, ORGLA05G0181100, ORGLA01G0160800, ORGLA07G0210000, ORGLA06G0256200, EPlOGLG00000010943, ORGLA05G0197500, ORGLA05G0129400, ORGLA06G0139900, EPlOGLG00000014671, ORGLA01G0093200, ORGLA03G0313700, ORGLA02G0334100, ORGLA01G0365500, ORGLA08G0159500, ORGLA06G0250500, EPlOGLG00000012681, ORGLA03G0055000, ORGLA12G0028300, ORGLA02G0220600, ORGLA07G0194200, ORGLA03G0391500,
ORGLA09G0023400, EPlOGLG00000022502, ORGLA08G0027200, ORGLA07G0154200, EPlOGLG00000040656, ORGLA03G0292500, ORGLA05G0154100, EPlOGLG00000003149, EPlOGLG00000019967, ORGLA08G0019500, ORGLA01G0051400, ORGLA05G0151200, ORGLA11G0109000, ORGLA03G0209500, ORGLA05G0159400, ORGLA02G0303400, ORGLA04G0076600, ORGLA12G0160900, ORGLA10G0014700, ORGLA02G0200000, ORGLA03G0316600, ORGLA02G0134600, ORGLA08G0154900, ORGLA05G0148100, ORGLA05G0183000,
ORGLA06G0067400, ORGLA01G0348300, ORGLA03G0046500, ORGLA01G0051700, ORGLA01G0259900, ORGLA05G0043300, EPlOGLG00000027025, ORGLA07G0021800, ORGLA08G0181700, ORGLA05G0219100, EPlOGLG00000018878, ORGLA03G0186700, ORGLA04G0232400, ORGLA03G0115600, ORGLA04G0054200, EPlOGLG00000001784, ORGLA06G0045100, ORGLA01G0244900, EPlOGLG00000002309, ORGLA01G0047500, ORGLA09G0084600, ORGLA09G0069200, ORGLA04G0118400, EPlOGLG00000001976, ORGLA06G0056500,
ORGLA01G0079400, ORGLA09G0022500, ORGLA02G0218300, ORGLA01G0001900, ORGLA04G0123500, ORGLA08G0103000, ORGLA01G0245400, ORGLA11G0026300, EPlOGLG00000033393, ORGLA01G0197500, ORGLA07G0245900, EPlOGLG00000001785, ORGLA04G0193600, ORGLA05G0019600, ORGLA06G0229700, EPlOGLG00000010772, ORGLA01G0182100, ORGLA02G0246000, ORGLA09G0034600, ORGLA09G0136000, ORGLA06G0150800, ORGLA02G0311100, ORGLA10G0167900, ORGLA05G0011100, ORGLA07G0189600,
ORGLA06G0282200, EPlOGLG00000005912, ORGLA02G0002800, ORGLA03G0256300, ORGLA03G0217800, ORGLA03G0126600, ORGLA01G0202000, ORGLA12G0028500, ORGLA06G0090300, EPlOGLG00000019859, ORGLA03G0136800, ORGLA01G0171100, EPlOGLG00000026301, ORGLA02G0195100, ORGLA05G0036500, ORGLA02G0119900, ORGLA01G0339000, EPlOGLG00000020174, ORGLA01G0179500, EPlOGLG00000023123, EPlOGLG00000023916, ORGLA07G0249400, ORGLA02G0085600, ORGLA01G0249600, ORGLA06G0237000,
ORGLA02G0161500, EPlOGLG00000040153, ORGLA01G0106800, ORGLA03G0335800, ORGLA04G0072300, ORGLA05G0031200, ORGLA08G0045000, ORGLA08G0165000, ORGLA05G0121000, ORGLA03G0290900, ORGLA11G0134600, ORGLA03G0091700, ORGLA03G0152700, ORGLA04G0122300, EPlOGLG00000024762, ORGLA02G0336500, EPlOGLG00000030524, ORGLA06G0189500, EPlOGLG00000024471, ORGLA01G0034200, ORGLA12G0154700, ORGLA12G0126000, ORGLA03G0380900, ORGLA11G0174900, ORGLA09G0041700,
ORGLA05G0142300, ORGLA01G0230700, ORGLA06G0199600, ORGLA07G0167400, EPlOGLG00000018274, ORGLA03G0015200, ORGLA11G0116600, ORGLA02G0106600, ORGLA12G0010400, ORGLA10G0127500, ORGLA02G0158800, ORGLA06G0004900, EPlOGLG00000004082, EPlOGLG00000030456, ORGLA01G0197200, EPlOGLG00000025939, ORGLA12G0178300, ORGLA03G0305000, ORGLA07G0246000, EPlOGLG00000014312, ORGLA04G0154100, ORGLA06G0065300, ORGLA02G0015500, ORGLA03G0183700, EPlOGLG00000007687,
ORGLA03G0038600, ORGLA05G0212000, ORGLA01G0065500, ORGLA06G0038900, ORGLA05G0038400, ORGLA06G0017000, ORGLA06G0162300, ORGLA08G0071700, ORGLA01G0385300, ORGLA02G0170800, ORGLA01G0096100, ORGLA05G0207200, ORGLA03G0361000, ORGLA03G0017700, ORGLA11G0157500, ORGLA06G0140700, ORGLA12G0109100, ORGLA03G0314400, ORGLA03G0080400, EPlOGLG00000008457, ORGLA02G0191900, ORGLA10G0088000, EPlOGLG00000016316, ORGLA01G0155100, ORGLA08G0169900,
EPlOGLG00000013254, ORGLA05G0172200, ORGLA08G0225800, ORGLA03G0125100, ORGLA08G0221900, ORGLA09G0063300, EPlOGLG00000023873, ORGLA12G0027300, ORGLA11G0090100, EPlOGLG00000032284, EPlOGLG00000016703, ORGLA02G0260000, EPlOGLG00000023218, ORGLA02G0228800, ORGLA03G0155200, ORGLA02G0194300, ORGLA06G0158000, ORGLA04G0177700, ORGLA09G0108700, ORGLA05G0166700, ORGLA06G0055900, ORGLA03G0121900, ORGLA01G0229000, ORGLA02G0198500, ORGLA09G0000600,
ORGLA06G0034200, ORGLA06G0207900, ORGLA09G0091200, ORGLA03G0134400, EPlOGLG00000024406, ORGLA07G0145200, ORGLA11G0071100, ORGLA11G0029100, ORGLA12G0041300, EPlOGLG00000034750, ORGLA06G0167200, ORGLA03G0084100, ORGLA03G0070100, ORGLA11G0045000, ORGLA07G0266800, ORGLA05G0091400, ORGLA01G0046200, ORGLA03G0162700, ORGLA07G0168900, ORGLA12G0150700, ORGLA01G0208300, ORGLA03G0349300, ORGLA10G0109800, ORGLA08G0002000, EPlOGLG00000001983,
ORGLA10G0136200, ORGLA04G0167200, ORGLA01G0182900, EPlOGLG00000037306, ORGLA03G0259100, EPlOGLG00000019711, EPlOGLG00000025450, ORGLA04G0190700, ORGLA06G0079700, ORGLA05G0123700, ORGLA03G0007200, ORGLA05G0074400, ORGLA03G0163900, EPlOGLG00000037935, EPlOGLG00000029978, ORGLA03G0281700, ORGLA03G0060700, ORGLA05G0116000, ORGLA04G0155700, ORGLA12G0145400, ORGLA03G0190000, ORGLA01G0296200, ORGLA02G0205100, EPlOGLG00000004770, ORGLA03G0087900,
ORGLA06G0164500, ORGLA10G0013200, ORGLA04G0004100, EPlOGLG00000018312, ORGLA07G0208900, EPlOGLG00000016157, ORGLA08G0084700, ORGLA01G0349900, ORGLA06G0293000, ORGLA06G0127400, ORGLA04G0254800, EPlOGLG00000019936, ORGLA05G0171500, ORGLA04G0194900, ORGLA03G0048900, ORGLA02G0248500, ORGLA04G0188000, ORGLA06G0215000, ORGLA03G0087700, ORGLA02G0322800, ORGLA01G0347500, ORGLA03G0357900, ORGLA06G0072500, ORGLA04G0147600, ORGLA03G0116500,
ORGLA08G0116200, ORGLA01G0234500, ORGLA06G0138700, ORGLA01G0288000, ORGLA09G0109200, ORGLA09G0054300, ORGLA01G0383100, ORGLA04G0128800, ORGLA07G0125500, ORGLA01G0019800, ORGLA06G0178000, ORGLA07G0149400, ORGLA03G0082300, EPlOGLG00000018817, ORGLA11G0201000, ORGLA04G0144100, ORGLA03G0179000, ORGLA03G0111900, ORGLA03G0330900, EPlOGLG00000035817, ORGLA04G0118800, EPlOGLG00000024576, ORGLA03G0006500, ORGLA02G0252000, ORGLA02G0062600,
ORGLA10G0115700, ORGLA01G0274900, ORGLA05G0133300, ORGLA03G0027800, ORGLA04G0003400, EPlOGLG00000022740, ORGLA02G0086500, ORGLA12G0203700, EPlOGLG00000023772, ORGLA01G0078700, ORGLA01G0411900, ORGLA04G0219800, EPlOGLG00000002930, EPlOGLG00000023438, ORGLA04G0140200, ORGLA05G0137000, ORGLA03G0275400, ORGLA01G0303900, ORGLA12G0023800, ORGLA09G0154300, ORGLA02G0036500, ORGLA12G0182800, ORGLA12G0037700, ORGLA01G0087300, ORGLA09G0170300,
ORGLA04G0037300, EPlOGLG00000005576, ORGLA02G0093000, ORGLA09G0161800, ORGLA11G0047300, ORGLA05G0060500, ORGLA02G0074300, ORGLA04G0270200, ORGLA10G0148000, ORGLA03G0060500, ORGLA02G0311700, ORGLA02G0211100, ORGLA07G0155000, ORGLA06G0007000, EPlOGLG00000029389, ORGLA06G0101300, ORGLA03G0042300, EPlOGLG00000015257, ORGLA01G0305700, ORGLA09G0075000, ORGLA08G0007700, ORGLA03G0133300, ORGLA07G0243200, ORGLA02G0219600, ORGLA07G0004100,
ORGLA07G0073500, ORGLA02G0189000, ORGLA07G0174100, EPlOGLG00000031430, ORGLA04G0042500, ORGLA04G0148700, ORGLA03G0349000, EPlOGLG00000010980, ORGLA07G0031700, ORGLA04G0075500, ORGLA01G0191400, ORGLA12G0129700, ORGLA01G0343300, ORGLA06G0198300, EPlOGLG00000002908, ORGLA01G0074000, ORGLA01G0068000, ORGLA09G0035800, ORGLA07G0001200, ORGLA08G0125300, ORGLA04G0178300, ORGLA12G0017700, ORGLA04G0206900, ORGLA01G0106200, ORGLA10G0082000,
ORGLA07G0004600, ORGLA03G0344500, ORGLA02G0220800, EPlOGLG00000012389, ORGLA05G0030500, EPlOGLG00000023897, ORGLA02G0096700, ORGLA02G0244500, ORGLA03G0348300, ORGLA01G0357000, ORGLA01G0259400, ORGLA02G0305800, ORGLA01G0321000, EPlOGLG00000007025, ORGLA01G0354000, ORGLA02G0250200, ORGLA06G0249400, EPlOGLG00000019651, ORGLA08G0047700, ORGLA03G0359900, ORGLA02G0171200, ORGLA09G0127100, ORGLA09G0102600, ORGLA05G0021600, ORGLA12G0054300,
EPlOGLG00000026323, ORGLA10G0030300, ORGLA05G0151500, ORGLA06G0017200, ORGLA03G0279100, ORGLA06G0194500, ORGLA08G0040900, ORGLA05G0164000, ORGLA04G0133400, ORGLA03G0134000, ORGLA02G0133900, ORGLA09G0129500, ORGLA03G0100500, ORGLA01G0100500, ORGLA06G0069900, EPlOGLG00000036174, ORGLA05G0169600, ORGLA08G0088200, ORGLA02G0192000, EPlOGLG00000011414, ORGLA04G0149200, ORGLA09G0092400, EPlOGLG00000031350, ORGLA11G0073400, ORGLA07G0031500
